Pathway: Polyketide sugar unit biosynthesis - Rathayibacter toxicus WAC3373
KEGG pathway rtc00523
Organism: Rathayibacter toxicus WAC3373 (Prokaryotes > Bacteria > Actinomycetota > Rathayibacter)
Projected from a reference pathway through KEGG orthologs, so not all of it need apply to this organism.
Class: Metabolism > Metabolism of terpenoids and polyketides

dTDP-L-Rha biosynthesis, Glc-1P => dTDP-L-Rha (module M00793, complete in this genome)
1) D-Glucose 1-phosphate => dTDP-glucose. dTTP + D-Glucose 1-phosphate <=> Diphosphate + dTDP-glucose (R02328, EC 2.7.7.24). Catalysed by glucose-1-phosphate thymidylyltransferase: APU90_08225.
2) dTDP-glucose => dTDP-4-oxo-6-deoxy-D-glucose. dTDP-glucose <=> dTDP-4-oxo-6-deoxy-D-glucose + H2O (R06513, EC 4.2.1.46). Catalysed by dTDP-glucose 4,6-dehydratase: APU90_09095.
3) dTDP-4-oxo-6-deoxy-D-glucose <=> dTDP-4-dehydro-beta-L-rhamnose (R06514, EC 5.1.3.13). Catalysed by dTDP-4-dehydrorhamnose 3,5-epimerase: APU90_08220.
4) dTDP-4-dehydro-beta-L-rhamnose => dTDP-L-rhamnose. dTDP-L-rhamnose + NADP+ <=> dTDP-4-dehydro-beta-L-rhamnose + NADPH + H+ (R02777, EC 1.1.1.133). Catalysed by dTDP-4-dehydrorhamnose reductase: APU90_08215, APU90_05940.

Modules complete in this genome
  dTDP-L-Rha biosynthesis, Glc-1P => dTDP-L-Rha (M00793)
